Organism: Amborella trichopoda
Source: MapMan bin assignment (PLAZA 5.0)

SPC endoplasmic signal peptidase complex (9):
ATR0626G242, ATR0691G074, ATR0090G018, ATR1098G064, ATR0561G166, ATR0681G299, ATR0686G040, ATR0618G195, ATR0618G113

Site-1 protease (1):
ATR0315G070

Site-2 protease (1):
ATR0737G179

Signal peptidase (5):
ATR0580G276, ATR0609G032, ATR0680G136, ATR0680G029, ATR0609G084

Gamma secretase complex (5):
ATR0068G100, ATR0118G015, ATR0138G005, ATR0177G039, ATR0686G132

MapMan bin: Protein modification > targeting peptide maturation > endomembrane system
Identifier: 18.11.1
Parent bin: Protein modification > targeting peptide maturation
Child terms with annotated genes: Protein modification > targeting peptide maturation > endomembrane system > SPC endoplasmic signal peptidase complex (9); Protein modification > targeting peptide maturation > endomembrane system > site-1 protease (S1P) (1); Protein modification > targeting peptide maturation > endomembrane system > site-2 protease (S2P) (1); Protein modification > targeting peptide maturation > endomembrane system > signal peptidase (SPP) (5); Protein modification > targeting peptide maturation > endomembrane system > gamma secretase complex (5)
